Protein biosynthesis > organelle machinery > mitochondrial ribosome > large ribosomal subunit proteome > component mtRPL27
Durio zibethinus, MapMan bin assignment (PLAZA 5.0)

Identifier: 17.7.1.1.24
Parent bin: Protein biosynthesis > organelle machinery > mitochondrial ribosome > large ribosomal subunit proteome

Genes assigned to this bin (1):
- Duzib093G1629
